Organism: Porphyromonas circumdentaria. Proteins placed by automatic annotation (unreviewed entries).

Sub-pathway: lipid IV(A) from (3R)-3-hydroxytetradecanoyl-[acyl-carrier-protein] and UDP-N-acetyl-alpha-D-glucosamine
Step 2 of 6: UDP-3-O-acyl-N-acetylglucosamine deacetylase (EC 3.5.1.108); 3-hydroxyacyl-[acyl-carrier-protein] dehydratase (EC 4.2.1.59). Genes: lpxC (SAMN02745171_01090, A0A1T4NE52)
  a UDP-3-O-[(3R)-3-hydroxyacyl]-N-acetyl-alpha-D-glucosamine + H2O = a UDP-3-O-[(3R)-3-hydroxyacyl]-alpha-D-glucosamine + acetate [RHEA:67816]
  a (3R)-hydroxyacyl-[ACP] = a (2E)-enoyl-[ACP] + H2O [RHEA:13097]
Step 6 of 6: tetraacyldisaccharide 4'-kinase (EC 2.7.1.130). Genes: lpxK (SAMN02745171_01017, A0A1T4N6R3)
  a lipid A disaccharide + ATP = a lipid IVA + ADP + H(+) [RHEA:67840]

Pathway: lipid IV(A) biosynthesis (glycolipid biosynthesis) in Porphyromonas circumdentaria.
